AGORA2 Eubacterium rectale ATCC 33656: Glutamate metabolism
Organism: Eubacterium rectale ATCC 33656
7 reactions and 12 genes.

reaction | equation | compartment | EC | gene rule | PMID
GLUR: glutamate racemase | D-Glutamate <-> L-glutamate | cytosol | 5.1.1.3 | 515619.6.584.peg | -
ALATA_L: L-Alanine Transaminase | 2-Oxoglutarate + L-alanine <-> L-glutamate + Pyruvate | cytosol | 2.6.1.2 | 515619.6.1148.peg | -
GLNS: Glutamine Synthetase | ATP + L-glutamate + Ammonium -> ADP + L-glutamine + H+ + phosphate | cytosol | 6.3.1.2 | 515619.6.2209_18.peg or 515619.6.600_19.peg | -
GLUOX: L-Glutamate:NADP+ oxidoreductase (transaminating) | 2 L-glutamate + NADP+ <-> 2-Oxoglutarate + L-glutamine + H+ + NADPH | cytosol | 1.4.1.13 | 515619.16.peg.2082 and (515619.16.peg.2083 or 515619.16.peg.1663) | -
GLUSx: glutamate synthase (NADH2) | 2-Oxoglutarate + L-glutamine + H+ + NADH -> 2 L-glutamate + NAD+ | cytosol | 1.4.1.13 | 515619.6.1982_2.peg or 515619.6.1983_1.peg | -
GLUDC: Glutamate Decarboxylase | L-glutamate + H+ -> 4-Aminobutanoate + CO2 | cytosol | 4.1.1.15 | - | -
GLUSy: glutamate synthase (NADPH) | 2-Oxoglutarate + L-glutamine + H+ + NADPH -> 2 L-glutamate + NADP+ | cytosol | 1.4.1.13 | 657318.4.peg.1190 or 657318.4.peg.1658 or 657318.4.peg.1659 | -